Gluconeogenesis in Sanguibacter gelidistatuariae

Class: Carbohydrate biosynthesis. Proteins placed by automatic annotation (unreviewed entries).

Member: glucose-6-phosphate isomerase (EC 5.3.1.9). Genes: pgi (SAMN05216410_3247, A0A1G6UI15)
  alpha-D-glucose 6-phosphate = beta-D-fructose 6-phosphate [RHEA:11816]
Member: triose-phosphate isomerase (EC 5.3.1.1). Genes: tpiA (SAMN05216410_3038, A0A1G6T6L2)
  D-glyceraldehyde 3-phosphate = dihydroxyacetone phosphate [RHEA:18585]
